Malonyl-CoA biosynthesis in Siccibacter turicensis

Class: Lipid metabolism. Proteins placed by automatic annotation (unreviewed entries).

Sub-pathway: malonyl-CoA from acetyl-CoA
Step 1 of 1: biotin carboxylase (EC 6.3.4.14). Genes: accC (C7G83_17860, A0A2P8VFS2)
  N(6)-biotinyl-L-lysyl-[protein] + hydrogencarbonate + ATP = N(6)-carboxybiotinyl-L-lysyl-[protein] + ADP + phosphate + H(+) [RHEA:13501]
Step 1 of 1: acetyl-CoA carboxytransferase (EC 2.1.3.15). Genes: accA (C7G83_15485, A0A2P8VHJ4), accD (C7G83_10775, A0A2P8VJ78)
  N(6)-carboxybiotinyl-L-lysyl-[protein] + acetyl-CoA = N(6)-biotinyl-L-lysyl-[protein] + malonyl-CoA [RHEA:54728]
